A KEGG organism pathway
Organism: Providencia alcalifaciens (Prokaryotes > Bacteria > Enterobacteria > Providencia)
Genes are placed on KEGG's reference pathway by orthology. The organism may not use every step.

[Reaction sequence 1 (genes listed for only part of it)]
Step 1: D-Galactose <=> alpha-D-Galactose (R10619, EC 5.1.3.3). Catalysed by aldose 1-epimerase: CO695_10295.
Step 2: alpha-D-Galactose => alpha-D-Galactose 1-phosphate. Reaction R01092. No gene is listed for this step.
Step 3: alpha-D-Galactose 1-phosphate + UDP-glucose <=> UDP-alpha-D-galactose + D-Glucose 1-phosphate. Reaction R00955. No gene is listed for this step.
Step 4: UDP-alpha-D-galactose <=> UDP-glucose. UDP-glucose <=> UDP-alpha-D-galactose (R00291, EC 5.1.3.2). Catalysed by UDP-glucose 4-epimerase: galE (CO695_05005).

[Further reactions]
- D-Tagatose 6-phosphate <=> D-Tagatose 1,6-bisphosphate. D-Tagatose 6-phosphate + ATP <=> D-Tagatose 1,6-bisphosphate + ADP (R03236, EC 2.7.1.11). Catalysed by 6-phosphofructokinase 1: pfkA (CO695_05105).
- D-Tagatose 6-phosphate <=> D-Tagatose 1,6-bisphosphate. CTP + D-Tagatose 6-phosphate <=> CDP + D-Tagatose 1,6-bisphosphate (R03237, EC 2.7.1.11). Catalysed by 6-phosphofructokinase 1: pfkA.
- D-Tagatose 6-phosphate <=> D-Tagatose 1,6-bisphosphate. UTP + D-Tagatose 6-phosphate <=> UDP + D-Tagatose 1,6-bisphosphate (R03238, EC 2.7.1.11). Catalysed by 6-phosphofructokinase 1: pfkA.
- D-Tagatose 6-phosphate <=> D-Tagatose 1,6-bisphosphate. ITP + D-Tagatose 6-phosphate <=> IDP + D-Tagatose 1,6-bisphosphate (R03239, EC 2.7.1.11). Catalysed by 6-phosphofructokinase 1: pfkA.
- Sucrose => D-Glucose + D-Fructose. Sucrose + H2O <=> D-Fructose + D-Glucose (R00801, EC 3.2.1.10, 3.2.1.26). Catalysed by oligo-1,6-glucosidase: CO695_06695; beta-fructofuranosidase: CO695_06960.
- Raffinose => Melibiose. Raffinose + H2O <=> Melibiose + D-Fructose (R02410, EC 3.2.1.26). Catalysed by beta-fructofuranosidase: CO695_06960.
- Stachyose => D-Gal alpha 1->6D-Gal alpha 1->6D-Glucose. Stachyose + H2O <=> D-Gal alpha 1->6D-Gal alpha 1->6D-Glucose + D-Fructose (R03635, EC 3.2.1.26). Catalysed by beta-fructofuranosidase: CO695_06960.
- D-Glucose 1-phosphate <=> UDP-glucose. UTP + D-Glucose 1-phosphate <=> Diphosphate + UDP-glucose (R00289, EC 2.7.7.9). Catalysed by UTP--glucose-1-phosphate uridylyltransferase: galU (CO695_14140).
- D-Glucose 1-phosphate <=> alpha-D-Glucose 6-phosphate (R00959, EC 5.4.2.2). Catalysed by phosphoglucomutase: CO695_17430.

This pathway is Galactose metabolism - Providencia alcalifaciens.
KEGG pathway pala00052
Class: Metabolism > Carbohydrate metabolism
